AGORA2 Bacillus flexus 27Col1 1E: Butanoate metabolism
Organism: Bacillus flexus 27Col1 1E
14 reactions and 24 genes.

- Acetoacetyl-CoA + Acetate <-> Acetoacetate + Acetyl-CoA in the cytosol. Acetyl-CoA:acetoacetyl-CoA transferase, reversible (EC 2.8.3.8), encoded by g.209156.CDS.1537 and g.209156.CDS.1196.
- (R)-3-hydroxybutyrate + Nicotinamide adenine dinucleotide <-> Acetoacetate + proton + Nicotinamide adenine dinucleotide - reduced in the cytosol. (R)-3-Hydroxybutanoate:NAD+ oxidoreductase (EC 1.1.1.30), encoded by g.209156.CDS.3437 or g.209156.CDS.4199.
- (R)-Acetoin + Coenzyme A + Nicotinamide adenine dinucleotide <-> Acetaldehyde + Acetyl-CoA + proton + Nicotinamide adenine dinucleotide - reduced in the cytosol. acetoin dehydrogenase complex (EC 2.3.1.190), encoded by g.209156.CDS.4591 and g.209156.CDS.4851 and g.209156.CDS.4886 and g.209156.CDS.4173.
- Acetate + Butanoyl-CoA <-> Acetyl-CoA + Butyrate in the cytosol. Acetyl-CoA:butyrate-CoA transferase, reversible (EC 2.8.3.8), encoded by g.209156.CDS.1196 and g.209156.CDS.1537.
- ATP + Butyrate <-> ADP + Butanoyl phosphate in the cytosol. Butyrate kinase, reversible (EC 2.7.2.7), encoded by g.209156.CDS.2361.
- Butanoyl-CoA + hydrogenphosphate <-> Butanoyl phosphate + Coenzyme A in the cytosol. Phosphate butyryltransferase (EC 2.3.1.19), encoded by g.209156.CDS.2306.
- (S)-2-Acetolactate + proton -> (R)-Acetoin + Carbon dioxide in the cytosol. acetolactate decarboxylase (EC 4.1.1.5), encoded by g.209156.CDS.1249.
- R R 2 3 Butanediol + Nicotinamide adenine dinucleotide <-> (R)-Acetoin + proton + Nicotinamide adenine dinucleotide - reduced in the cytosol. R R butanediol dehydrogenase (EC 1.1.1.4), encoded by g.209156.CDS.4839.
- crotonoyl-CoA(4-) + proton + Nicotinamide adenine dinucleotide - reduced <-> Butanoyl-CoA + Nicotinamide adenine dinucleotide in the cytosol. acyl-CoA dehydrogenase (butanoyl-CoA) (EC 1.3.8.1), encoded by g.209156.CDS.3056 or g.209156.CDS.2906 or g.209156.CDS.3935 or g.209156.CDS.4672 or g.209156.CDS.4949 or g.209156.CDS.4236.
- Hydroxymethylglutaryl-CoA -> Acetoacetate + Acetyl-CoA in the cytosol. Hydroxymethylglutaryl-CoA lyase (EC 4.1.3.4), encoded by g.209156.CDS.1280.
- D-Malate + Nicotinamide adenine dinucleotide -> Carbon dioxide + Nicotinamide adenine dinucleotide - reduced + Pyruvate in the cytosol. malate decarboxylating oxidoreductase (decarboxylating) (EC 1.1.1.83), encoded by g.209156.CDS.4576 and g.209156.CDS.4576.
- Acetoacetyl-CoA + proton + Nicotinamide adenine dinucleotide phosphate - reduced -> (S)-3-hydroxybutanoyl-CoA(4-) + Nicotinamide adenine dinucleotide phosphate in the cytosol. acetoacetyl-CoA reductase reversible, encoded by (g.209156.CDS.3954 or g.209156.CDS.4824) or (g.209156.CDS.4824 or g.209156.CDS.3954).
- (S,S)-2,3-Butanediol + Nicotinamide adenine dinucleotide <-> (S)-Acetoin + proton + Nicotinamide adenine dinucleotide - reduced in the cytosol. (S,S)-Butane-2,3-diol:NAD+ oxidoreductase (EC 1.1.1.76), encoded by g.209156.CDS.4839.
- Water + Nicotinamide adenine dinucleotide phosphate + Succinic semialdehyde <-> 2 proton + Nicotinamide adenine dinucleotide phosphate - reduced + Succinate in the cytosol. succinate-semialdehyde dehydrogenase (NADP), reversible (EC 1.2.1.16), encoded by g.209156.CDS.1243 or g.209156.CDS.177.